One subsystem of EMBL GEMs Erythrobacter luteus KA37, a genome-scale metabolic model of Erythrobacter luteus KA37: 105 reactions and 32 genes.
The model file names no subsystems; reactions are grouped by the subsystem or pathway that their identifiers have in BiGG, VMH, KEGG or MetaCyc, so a group may be only a fragment of its pathway.

reaction | equation | compartment | EC | gene rule | PMID
3-oxoacyl-[acyl-carrier-protein] reductase (n-C4:0) | Acetoacetyl-ACP + H+ + NADPH <-> (3R)-3-Hydroxyacyl-[acyl-carrier protein] + NADP+ | cytosol | 1.1.1.100 | WP_047003549.1 or WP_047003616.1 or WP_047003874.1 | -
3-hydroxyacyl-[acyl-carrier-protein] dehydratase (n-C4:0) | (3R)-3-Hydroxyacyl-[acyl-carrier protein] -> But-2-enoyl-[acyl-carrier protein] + H2O | cytosol | 4.2.1.58 | WP_082124885.1 | -
Enoyl-[acyl-carrier-protein] reductase (NADH) (n-C4:0) | But-2-enoyl-[acyl-carrier protein] + H+ + NADH -> Butyryl-ACP (n-C4:0ACP) + NAD+ | cytosol | 2.3.1.- | WP_047003754.1 or WP_047004008.1 | -
3-oxoacyl-[acyl-carrier-protein] synthase (n-C6:0) | Butyryl-ACP (n-C4:0ACP) + H+ + Malonyl-[acyl-carrier protein] -> 3-Oxohexanoyl-[acyl-carrier protein] + Acyl carrier protein + CO2 | cytosol | 2.3.1.86 | WP_047002649.1 or WP_047002738.1 | -
3-oxoacyl-[acyl-carrier-protein] reductase (n-C6:0) | 3-Oxohexanoyl-[acyl-carrier protein] + H+ + NADPH <-> (R)-3-Hydroxyhexanoyl-[acyl-carrier protein] + NADP+ | cytosol | 2.3.1.86 | WP_047003549.1 or WP_047003616.1 or WP_047003874.1 | -
3-hydroxyacyl-[acyl-carrier-protein] dehydratase (n-C6:0) | (R)-3-Hydroxyhexanoyl-[acyl-carrier protein] -> H2O + Trans-Hex-2-enoyl-[acyl-carrier protein] | cytosol | 4.2.1.59 | WP_082124885.1 | -
Enoyl-[acyl-carrier-protein] reductase (NADH) (n-C6:0) | H+ + NADH + Trans-Hex-2-enoyl-[acyl-carrier protein] -> Hexanoyl-ACP (n-C6:0ACP) + NAD+ | cytosol | 2.3.1.- | WP_047003754.1 or WP_047004008.1 | -
3-oxoacyl-[acyl-carrier-protein] synthase (n-C8:0) | H+ + Hexanoyl-ACP (n-C6:0ACP) + Malonyl-[acyl-carrier protein] -> 3-Oxooctanoyl-[acyl-carrier protein] + Acyl carrier protein + CO2 | cytosol | 2.3.1.86 | WP_047002649.1 or WP_047002738.1 | -
3-oxoacyl-[acyl-carrier-protein] reductase (n-C8:0) | 3-Oxooctanoyl-[acyl-carrier protein] + H+ + NADPH <-> (R)-3-Hydroxyoctanoyl-[acyl-carrier protein] + NADP+ | cytosol | 2.3.1.86 | WP_047003549.1 or WP_047003616.1 or WP_047003874.1 | -
3-hydroxyacyl-[acyl-carrier-protein] dehydratase (n-C8:0) | (R)-3-Hydroxyoctanoyl-[acyl-carrier protein] -> H2O + Trans-Oct-2-enoyl-[acyl-carrier protein] | cytosol | 4.2.1.59 | WP_082124885.1 | -
Enoyl-[acyl-carrier-protein] reductase (NADH) (n-C8:0) | H+ + NADH + Trans-Oct-2-enoyl-[acyl-carrier protein] -> NAD+ + Octanoyl-ACP (n-C8:0ACP) | cytosol | 2.3.1.- | WP_047003754.1 or WP_047004008.1 | -
3-oxoacyl-[acyl-carrier-protein] synthase (n-C10:0) | H+ + Malonyl-[acyl-carrier protein] + Octanoyl-ACP (n-C8:0ACP) -> 3-Oxodecanoyl-[acyl-carrier protein] + Acyl carrier protein + CO2 | cytosol | 2.3.1.86 | WP_047002649.1 or WP_047002738.1 | -
3-oxoacyl-[acyl-carrier-protein] reductase (n-C10:0) | 3-Oxodecanoyl-[acyl-carrier protein] + H+ + NADPH <-> (R)-3-Hydroxydecanoyl-[acyl-carrier protein] + NADP+ | cytosol | 2.3.1.86 | WP_047003549.1 or WP_047003616.1 or WP_047003874.1 | -
3-hydroxyacyl-[acyl-carrier-protein] dehydratase (n-C10:0) | (R)-3-Hydroxydecanoyl-[acyl-carrier protein] -> H2O + Trans-Dec-2-enoyl-[acyl-carrier protein] | cytosol | 4.2.1.59 | WP_082124885.1 | -
Enoyl-[acyl-carrier-protein] reductase (NADH) (n-C10:0) | H+ + NADH + Trans-Dec-2-enoyl-[acyl-carrier protein] -> Decanoyl-ACP (n-C10:0ACP) + NAD+ | cytosol | 2.3.1.- | WP_047003754.1 or WP_047004008.1 | -
3-oxoacyl-[acyl-carrier-protein] synthase (n-C12:0) | Decanoyl-ACP (n-C10:0ACP) + H+ + Malonyl-[acyl-carrier protein] -> 3-Oxododecanoyl-[acyl-carrier protein] + Acyl carrier protein + CO2 | cytosol | 2.3.1.86 | WP_047002649.1 or WP_047002738.1 | -
3-oxoacyl-[acyl-carrier-protein] reductase (n-C12:0) | 3-Oxododecanoyl-[acyl-carrier protein] + H+ + NADPH <-> (R)-3-Hydroxydodecanoyl-[acyl-carrier protein] + NADP+ | cytosol | 2.3.1.86 | WP_047003549.1 or WP_047003616.1 or WP_047003874.1 | -
3-hydroxyacyl-[acyl-carrier-protein] dehydratase (n-C12:0) | (R)-3-Hydroxydodecanoyl-[acyl-carrier protein] -> H2O + Trans-Dodec-2-enoyl-[acyl-carrier protein] | cytosol | 4.2.1.59 | WP_082124885.1 | -
Enoyl-[acyl-carrier-protein] reductase (NADH) (n-C12:0) | H+ + NADH + Trans-Dodec-2-enoyl-[acyl-carrier protein] -> Dodecanoyl-ACP (n-C12:0ACP) + NAD+ | cytosol | 2.3.1.- | WP_047003754.1 or WP_047004008.1 | -
3-oxoacyl-[acyl-carrier-protein] synthase (n-C14:0) | Dodecanoyl-ACP (n-C12:0ACP) + H+ + Malonyl-[acyl-carrier protein] -> 3-Oxotetradecanoyl-[acyl-carrier protein] + Acyl carrier protein + CO2 | cytosol | 2.3.1.86 | WP_047002649.1 or WP_047002738.1 | -
3-oxoacyl-[acyl-carrier-protein] reductase (n-C14:0) | 3-Oxotetradecanoyl-[acyl-carrier protein] + H+ + NADPH <-> (R)-3-Hydroxytetradecanoyl-[acyl-carrier protein] + NADP+ | cytosol | 2.3.1.86 | WP_047003549.1 or WP_047003616.1 or WP_047003874.1 | -
3-hydroxyacyl-[acyl-carrier-protein] dehydratase (n-C14:0) | (R)-3-Hydroxytetradecanoyl-[acyl-carrier protein] -> H2O + Trans-Tetradec-2-enoyl-[acyl-carrier protein] | cytosol | 4.2.1.59 | WP_082124885.1 | -
Enoyl-[acyl-carrier-protein] reductase (NADH) (n-C14:0) | H+ + NADH + Trans-Tetradec-2-enoyl-[acyl-carrier protein] -> Myristoyl-ACP (n-C14:0ACP) + NAD+ | cytosol | 2.3.1.- | WP_047003754.1 or WP_047004008.1 | -
3-oxoacyl-[acyl-carrier-protein] synthase (n-C16:0) | H+ + Malonyl-[acyl-carrier protein] + Myristoyl-ACP (n-C14:0ACP) -> 3-Oxohexadecanoyl-[acyl-carrier protein] + Acyl carrier protein + CO2 | cytosol | 2.3.1.86 | WP_047002649.1 or WP_047002738.1 | -
3-oxoacyl-[acyl-carrier-protein] reductase (n-C16:0) | 3-Oxohexadecanoyl-[acyl-carrier protein] + H+ + NADPH <-> R-3-hydroxypalmitoyl-[acyl-carrier protein] + NADP+ | cytosol | 2.3.1.86 | WP_047003549.1 or WP_047003616.1 or WP_047003874.1 | -
3-hydroxyacyl-[acyl-carrier-protein] dehydratase (n-C16:0) | R-3-hydroxypalmitoyl-[acyl-carrier protein] -> H2O + Trans-Hexadec-2-enoyl-[acyl-carrier protein] | cytosol | 4.2.1.59 | WP_082124885.1 | -
Enoyl-[acyl-carrier-protein] reductase (NADH) (n-C16:0) | H+ + NADH + Trans-Hexadec-2-enoyl-[acyl-carrier protein] -> NAD+ + Palmitoyl-ACP (n-C16:0ACP) | cytosol | 1.3.1.9 | WP_047003754.1 or WP_047004008.1 | -
3-oxoacyl-[acyl-carrier-protein] synthase (n-C18:0) | H+ + Malonyl-[acyl-carrier protein] + Palmitoyl-ACP (n-C16:0ACP) -> 3-Oxooctadecanoyl-[acyl-carrier protein] + Acyl carrier protein + CO2 | cytosol | 2.3.1.41 | WP_047002649.1 or WP_047002738.1 | -
3-oxoacyl-[acyl-carrier-protein] reductase (n-C18:0) | 3-Oxooctadecanoyl-[acyl-carrier protein] + H+ + NADPH <-> (R)-3-Hydroxyoctadecanoyl-[acyl-carrier protein] + NADP+ | cytosol | 1.1.1.100 | WP_047003549.1 or WP_047003616.1 or WP_047003874.1 | -
3-hydroxyacyl-[acyl-carrier-protein] dehydratase (n-C18:0) | (R)-3-Hydroxyoctadecanoyl-[acyl-carrier protein] -> H2O + Trans-octadec-2-enoyl-[acyl-carrier protein] | cytosol | 4.2.1.61 | WP_082124885.1 | -
Enoyl-[acyl-carrier-protein] reductase (NADH) (n-C18:0) | H+ + NADH + Trans-octadec-2-enoyl-[acyl-carrier protein] -> NAD+ + Octadecanoyl-ACP (n-C18:0ACP) | cytosol | 1.3.1.9 | WP_047003754.1 or WP_047004008.1 | -
Enoyl-[acyl-carrier-protein] reductase (NADPH) (n-C18:0) | H+ + NADPH + Trans-octadec-2-enoyl-[acyl-carrier protein] -> NADP+ + Octadecanoyl-ACP (n-C18:0ACP) | cytosol | 1.3.1.10 | WP_047004008.1 | -
Acyl-[acyl-carrier-protein] synthetase (n-C14:0) | Acyl carrier protein + ATP + Tetradecanoate (n-C14:0) -> AMP + Myristoyl-ACP (n-C14:0ACP) + Diphosphate | cytosol | 6.2.1.20 | WP_047002728.1 | -
Acyl-[acyl-carrier-protein] synthetase  (n-C14:1) | Acyl carrier protein + ATP + Tetradecenoate (n-C14:1) -> AMP + Diphosphate + Cis-tetradec-7-enoyl-[acyl-carrier protein] (n-C14:1) | cytosol | 6.2.1.20 | WP_047002728.1 | -
3-oxoacyl-[acyl-carrier-protein] synthase (n-C16:1) | H+ + Malonyl-[acyl-carrier protein] + Cis-tetradec-7-enoyl-[acyl-carrier protein] (n-C14:1) -> 3-oxo-cis-palm-9-eoyl-[acyl-carrier protein] + Acyl carrier protein + CO2 | cytosol | 2.3.1.41 | WP_047002649.1 or WP_047002738.1 | -
3-oxoacyl-[acyl-carrier-protein] reductase (n-C16:1) | 3-oxo-cis-palm-9-eoyl-[acyl-carrier protein] + H+ + NADPH -> (R)-3-hydroxy-cis-palm-9-eoyl-[acyl-carrier protein] + NADP+ | cytosol | 1.1.1.100 | WP_047003549.1 or WP_047003616.1 or WP_047003874.1 | -
3-hydroxyacyl-[acyl-carrier-protein] dehydratase (n-C16:1) | (R)-3-hydroxy-cis-palm-9-eoyl-[acyl-carrier protein] -> H2O + Trans-3-cis-9-palmitoleoyl-[acyl-carrier protein] | cytosol | 4.2.1.61 | WP_082124885.1 | -
Enoyl-[acyl-carrier-protein] reductase (NADH) (n-C16:1) | H+ + NADH + Trans-3-cis-9-palmitoleoyl-[acyl-carrier protein] -> Cis-hexadec-9-enoyl-[acyl-carrier protein] (n-C16:1) + NAD+ | cytosol | 1.3.1.9 | WP_047003754.1 or WP_047004008.1 | -
3-oxoacyl-[acyl-carrier-protein] synthase (n-C18:1) | H+ + Cis-hexadec-9-enoyl-[acyl-carrier protein] (n-C16:1) + Malonyl-[acyl-carrier protein] -> 3-oxo-cis-vacc-11-enoyl-[acyl-carrier protein] + Acyl carrier protein + CO2 | cytosol | 2.3.1.179 | WP_047002649.1 or WP_047002738.1 | -
3-oxoacyl-[acyl-carrier-protein] reductase (n-C18:1) | 3-oxo-cis-vacc-11-enoyl-[acyl-carrier protein] + H+ + NADPH -> (R)-3-hydroxy-cis-vacc-11-enoyl-[acyl-carrier protein] + NADP+ | cytosol | 1.1.1.100 | WP_047003549.1 or WP_047003616.1 or WP_047003874.1 | -
3-hydroxyacyl-[acyl-carrier-protein] dehydratase (n-C18:1) | (R)-3-hydroxy-cis-vacc-11-enoyl-[acyl-carrier protein] -> H2O + Trans-3-cis-11-vacceoyl-[acyl-carrier protein] | cytosol | 4.2.1.61 | WP_082124885.1 | -
Enoyl-[acyl-carrier-protein] reductase (NADH) (n-C18:1) | H+ + NADH + Trans-3-cis-11-vacceoyl-[acyl-carrier protein] -> NAD+ + Cis-octadec-11-enoyl-[acyl-carrier protein] (n-C18:1) | cytosol | 1.3.1.9 | WP_047003754.1 or WP_047004008.1 | -
Enoyl-[acyl-carrier-protein] reductase (NADPH) (n-C18:1) | H+ + NADPH + Trans-3-cis-11-vacceoyl-[acyl-carrier protein] -> NADP+ + Cis-octadec-11-enoyl-[acyl-carrier protein] (n-C18:1) | cytosol | 1.3.1.10 | WP_047004008.1 | -
Acyl-[acyl-carrier-protein] synthetase  (n-C16:0) | Acyl carrier protein + ATP + Hexadecanoate (n-C16:0) -> AMP + Palmitoyl-ACP (n-C16:0ACP) + Diphosphate | cytosol | 6.2.1.20 | WP_047002728.1 | -
Acyl-[acyl-carrier-protein] synthetase  (n-C16:1) | Acyl carrier protein + ATP + Hexadecenoate (n-C16:1) -> AMP + Cis-hexadec-9-enoyl-[acyl-carrier protein] (n-C16:1) + Diphosphate | cytosol | - | WP_047002728.1 | -
Acyl-[acyl-carrier-protein] synthetase  (n-C18:1) | Acyl carrier protein + ATP + Octadecenoate (n-C18:1) -> AMP + Cis-octadec-11-enoyl-[acyl-carrier protein] (n-C18:1) + Diphosphate | cytosol | - | WP_047002728.1 | -
Acyl-[acyl-carrier-protein] synthetase  (n-C18:0) | Acyl carrier protein + ATP + Octadecanoate (n-C18:0) -> AMP + Octadecanoyl-ACP (n-C18:0ACP) + Diphosphate | cytosol | 6.2.1.20 | WP_047002728.1 | -
Acyl-[acyl-carrier-protein] synthetase  (n-C12:0) | Acyl carrier protein + ATP + Dodecanoate (n-C12:0) -> AMP + Dodecanoyl-ACP (n-C12:0ACP) + Diphosphate | cytosol | 6.2.1. | WP_047002728.1 | -
Acyl-[acyl-carrier-protein] synthetase  (n-C10:0) | Acyl carrier protein + ATP + Decanoate (n-C10:0) -> AMP + Decanoyl-ACP (n-C10:0ACP) + Diphosphate | cytosol | 6.2.1.20 | WP_047002728.1 | -
Acyl-[acyl-carrier-protein] synthetase  (n-C8:0) | Acyl carrier protein + ATP + Octanoate (n-C8:0) -> AMP + Octanoyl-ACP (n-C8:0ACP) + Diphosphate | cytosol | 6.2.1. | WP_047002728.1 | -
Enoyl-[acyl-carrier-protein] reductase (NADPH) (n-C16:1) | H+ + NADPH + Trans-3-cis-9-palmitoleoyl-[acyl-carrier protein] -> Cis-hexadec-9-enoyl-[acyl-carrier protein] (n-C16:1) + NADP+ | cytosol | 1.3.1.10 | WP_047004008.1 | -
Enoyl-[acyl-carrier-protein] reductase (NADPH) (n-C16:0) | H+ + NADPH + Trans-Hexadec-2-enoyl-[acyl-carrier protein] -> NADP+ + Palmitoyl-ACP (n-C16:0ACP) | cytosol | 1.3.1.10 | WP_047004008.1 | -
Enoyl-[acyl-carrier-protein] reductase (NADPH) (n-C14:0) | H+ + NADPH + Trans-Tetradec-2-enoyl-[acyl-carrier protein] -> Myristoyl-ACP (n-C14:0ACP) + NADP+ | cytosol | 2.3.1.86 | WP_047004008.1 | -
Enoyl-[acyl-carrier-protein] reductase (NADPH) (n-C12:0) | H+ + NADPH + Trans-Dodec-2-enoyl-[acyl-carrier protein] -> Dodecanoyl-ACP (n-C12:0ACP) + NADP+ | cytosol | 2.3.1.86 | WP_047004008.1 | -
Enoyl-[acyl-carrier-protein] reductase (NADPH) (n-C10:0) | H+ + NADPH + Trans-Dec-2-enoyl-[acyl-carrier protein] -> Decanoyl-ACP (n-C10:0ACP) + NADP+ | cytosol | 2.3.1.86 | WP_047004008.1 | -
Trans-2-decenoyl-ACP isomerase | Trans-Dec-2-enoyl-[acyl-carrier protein] <-> Cis-dec-3-enoyl-[acyl-carrier protein] (n-C10:1) | cytosol | - | WP_082124885.1 | -
3-oxoacyl-[acyl-carrier-protein] synthase (n-C12:1) | Cis-dec-3-enoyl-[acyl-carrier protein] (n-C10:1) + H+ + Malonyl-[acyl-carrier protein] -> 3-oxo-cis-dodec-5-enoyl-[acyl-carrier protein] + Acyl carrier protein + CO2 | cytosol | 2.3.1.41 | WP_047002649.1 or WP_047002738.1 | -
3-oxoacyl-[acyl-carrier-protein] reductase (n-C12:1) | 3-oxo-cis-dodec-5-enoyl-[acyl-carrier protein] + H+ + NADPH -> (R)-3-hydroxy-cis-dodec-5-enoyl-[acyl-carrier protein] + NADP+ | cytosol | 1.1.1.100 | WP_047003549.1 or WP_047003616.1 or WP_047003874.1 | -
3-hydroxyacyl-[acyl-carrier-protein] dehydratase (n-C12:1) | (R)-3-hydroxy-cis-dodec-5-enoyl-[acyl-carrier protein] -> H2O + Trans-3-cis-5-dodecenoyl-[acyl-carrier protein] | cytosol | 4.2.1.61 | WP_082124885.1 | -
Enoyl-[acyl-carrier-protein] reductase (NADH) (n-C12:1) | H+ + NADH + Trans-3-cis-5-dodecenoyl-[acyl-carrier protein] -> Cis-dodec-5-enoyl-[acyl-carrier protein] (n-C12:1) + NAD+ | cytosol | 1.3.1.9 | WP_047003754.1 or WP_047004008.1 | -
3-oxoacyl-[acyl-carrier-protein] synthase (n-C14:1) | Cis-dodec-5-enoyl-[acyl-carrier protein] (n-C12:1) + H+ + Malonyl-[acyl-carrier protein] -> 3-oxo-cis-myristol-7-eoyl-[acyl-carrier protein] + Acyl carrier protein + CO2 | cytosol | 2.3.1.41 | WP_047002649.1 or WP_047002738.1 | -
3-oxoacyl-[acyl-carrier-protein] reductase (n-C14:1) | 3-oxo-cis-myristol-7-eoyl-[acyl-carrier protein] + H+ + NADPH -> (R)-3-hydroxy-cis-myristol-7-eoyl-[acyl-carrier protein] + NADP+ | cytosol | 1.1.1.100 | WP_047003549.1 or WP_047003616.1 or WP_047003874.1 | -
3-hydroxyacyl-[acyl-carrier-protein] dehydratase (n-C14:1) | (R)-3-hydroxy-cis-myristol-7-eoyl-[acyl-carrier protein] -> H2O + Trans-3-cis-7-myristoleoyl-[acyl-carrier protein] | cytosol | 4.2.1.61 | WP_082124885.1 | -
Enoyl-[acyl-carrier-protein] reductase (NADH) (n-C14:1) | H+ + NADH + Trans-3-cis-7-myristoleoyl-[acyl-carrier protein] -> NAD+ + Cis-tetradec-7-enoyl-[acyl-carrier protein] (n-C14:1) | cytosol | 1.3.1.9 | WP_047003754.1 or WP_047004008.1 | -
Enoyl-[acyl-carrier-protein] reductase (NADPH) (n-C14:1) | H+ + NADPH + Trans-3-cis-7-myristoleoyl-[acyl-carrier protein] -> NADP+ + Cis-tetradec-7-enoyl-[acyl-carrier protein] (n-C14:1) | cytosol | 1.3.1.10 | WP_047004008.1 | -
Enoyl-[acyl-carrier-protein] reductase (NADPH) (n-C12:1) | H+ + NADPH + Trans-3-cis-5-dodecenoyl-[acyl-carrier protein] -> Cis-dodec-5-enoyl-[acyl-carrier protein] (n-C12:1) + NADP+ | cytosol | 1.3.1.10 | WP_047004008.1 | -
Enoyl-[acyl-carrier-protein] reductase (NADPH) (n-C8:0) | H+ + NADPH + Trans-Oct-2-enoyl-[acyl-carrier protein] -> NADP+ + Octanoyl-ACP (n-C8:0ACP) | cytosol | 2.3.1.86 | WP_047004008.1 | -
Enoyl-[acyl-carrier-protein] reductase (NADPH) (n-C6:0) | H+ + NADPH + Trans-Hex-2-enoyl-[acyl-carrier protein] -> Hexanoyl-ACP (n-C6:0ACP) + NADP+ | cytosol | 2.3.1.86 | WP_047004008.1 | -
Enoyl-[acyl-carrier-protein] reductase (NADPH) (n-C4:0) | But-2-enoyl-[acyl-carrier protein] + H+ + NADPH -> Butyryl-ACP (n-C4:0ACP) + NADP+ | cytosol | 2.3.1.86 | WP_047004008.1 | -
D-alanine-D-alanine ligase (reversible) | 2 D-Alanine + ATP <-> ADP + D-Alanyl-D-alanine + H+ + Phosphate | cytosol | 6.3.2.4 | WP_047004720.1 | -
UDP-N-acetylmuramoyl-L-alanyl-D-glutamyl-meso-2,6-diaminopimeloyl-D-alanyl-D-alanine synthetase | D-Alanyl-D-alanine + ATP + UDP-N-acetylmuramoyl-L-alanyl-D-gamma-glutamyl-meso-2,6-diaminopimelate -> ADP + H+ + Phosphate + UDP-N-acetylmuramoyl-L-alanyl-D-glutamyl-meso-2,6-diaminopimeloyl-D-alanyl-D-alanine | cytosol | 6.3.2.10 | WP_047004715.1 | -
Phospho-N-acetylmuramoyl-pentapeptide-transferase (meso-2,6-diaminopimelate) | Undecaprenyl phosphate + UDP-N-acetylmuramoyl-L-alanyl-D-glutamyl-meso-2,6-diaminopimeloyl-D-alanyl-D-alanine -> Undecaprenyl-diphospho-N-acetylmuramoyl-L-alanyl-D-glutamyl-meso-2,6-diaminopimeloyl-D-alanyl-D-alanine + UMP | cytosol | 2.7.8.13 | WP_047004716.1 | -
UDP-N-acetylglucosamine-N-acetylmuramyl-(pentapeptide)pyrophosphoryl-undecaprenol N-acetylglucosamine transferase | UDP-N-acetyl-D-glucosamine + Undecaprenyl-diphospho-N-acetylmuramoyl-L-alanyl-D-glutamyl-meso-2,6-diaminopimeloyl-D-alanyl-D-alanine -> H+ + Undecaprenyl-diphospho-N-acetylmuramoyl-(N-acetylglucosamine)-L-ala-D-glu-meso-2,6-diaminopimeloyl-D-ala-D-ala + UDP | cytosol | 2.4.1.227 | WP_047004718.1 | -
Fatty-acid-CoA thioesterase (decanoate) | Decanoyl-CoA (n-C10:0CoA) + H2O -> CoA + Decanoate (n-C10:0) + H+ | cytosol | 3.1.2.2 | WP_047002543.1 | -
Fatty-acid-CoA thioesterase (octadecenoate) | H2O + Octadecenoyl-CoA (n-C18:1CoA) -> CoA + H+ + Octadecenoate (n-C18:1) | cytosol | - | WP_047002543.1 | -
Fatty-acid-CoA thioesterase (hexanoate) | H2O + Hexanoyl-CoA (n-C6:0CoA) -> CoA + H+ + Hexanoate (n-C6:0) | cytosol | - | WP_047002543.1 | -
Fatty-acid-CoA thioesterase (octanoate) | H2O + Octanoyl-CoA (n-C8:0CoA) -> CoA + H+ + Octanoate (n-C8:0) | cytosol | - | WP_047002543.1 | -
Fatty-acid-CoA ligase (dodecanoate transport via vectoral Co-A coupling) | ATP [cytosol] + CoA [cytosol] + Dodecanoate (n-C12:0) [periplasm] + H+ [periplasm] -> AMP [cytosol] + Dodecanoyl-CoA (n-C12:0CoA) [cytosol] + H+ [cytosol] + Diphosphate [cytosol] | several | - | - | -
Fatty-acid-CoA thioesterase (dodecanoate) | Dodecanoyl-CoA (n-C12:0CoA) + H2O -> CoA + Dodecanoate (n-C12:0) + H+ | cytosol | 3.1.2.2 | WP_047002543.1 | -
Fatty-acid-CoA ligase (tetradecanoate transport via vectoral Co-A coupling) | ATP [cytosol] + CoA [cytosol] + H+ [periplasm] + Tetradecanoate (n-C14:0) [periplasm] -> AMP [cytosol] + H+ [cytosol] + Diphosphate [cytosol] + Tetradecanoyl-CoA (n-C14:0CoA) [cytosol] | several | - | - | -
Fatty-acid-CoA thioesterase (tetradecanoate) | H2O + Tetradecanoyl-CoA (n-C14:0CoA) -> CoA + H+ + Tetradecanoate (n-C14:0) | cytosol | 3.1.2.2 | WP_047002543.1 or WP_047002955.1 | -
Fatty-acid-CoA ligase (tetradecenoate transport via vectoral Co-A coupling) | ATP [cytosol] + CoA [cytosol] + H+ [periplasm] + Tetradecenoate (n-C14:1) [periplasm] -> AMP [cytosol] + H+ [cytosol] + Diphosphate [cytosol] + Tetradecenoyl-CoA (n-C14:1CoA) [cytosol] | several | - | - | -
Fatty-acid-CoA thioesterase (tetradecenoate) | H2O + Tetradecenoyl-CoA (n-C14:1CoA) -> CoA + H+ + Tetradecenoate (n-C14:1) | cytosol | - | WP_047002543.1 | -
Fatty-acid-CoA ligase (hexadecanoate transport via vectoral Co-A coupling) | ATP [cytosol] + CoA [cytosol] + H+ [periplasm] + Hexadecanoate (n-C16:0) [periplasm] -> AMP [cytosol] + H+ [cytosol] + Palmitoyl-CoA (n-C16:0CoA) [cytosol] + Diphosphate [cytosol] | several | - | - | -
Fatty-acid-CoA thioesterase (hexadecanoate) | H2O + Palmitoyl-CoA (n-C16:0CoA) -> CoA + H+ + Hexadecanoate (n-C16:0) | cytosol | 3.1.2.22 | WP_047002543.1 or WP_047002955.1 | -
Fatty-acid-CoA ligase (hexadecenoate transport via vectoral Co-A coupling) | ATP [cytosol] + CoA [cytosol] + H+ [periplasm] + Hexadecenoate (n-C16:1) [periplasm] -> AMP [cytosol] + H+ [cytosol] + Hexadecenoyl-CoA (n-C16:1CoA) [cytosol] + Diphosphate [cytosol] | several | - | - | -
Fatty-acid-CoA thioesterase (hexadecenoate) | H2O + Hexadecenoyl-CoA (n-C16:1CoA) -> CoA + H+ + Hexadecenoate (n-C16:1) | cytosol | - | WP_047002543.1 or WP_047002955.1 | -
Fatty-acid-CoA ligase (octadecanoate transport via vectoral Co-A coupling) | ATP [cytosol] + CoA [cytosol] + H+ [periplasm] + Octadecanoate (n-C18:0) [periplasm] -> AMP [cytosol] + H+ [cytosol] + Diphosphate [cytosol] + Stearoyl-CoA (n-C18:0CoA) [cytosol] | several | - | - | -
Fatty-acid-CoA thioesterase (octadecanoate) | H2O + Stearoyl-CoA (n-C18:0CoA) -> CoA + H+ + Octadecanoate (n-C18:0) | cytosol | 3.1.2.2 | WP_047002543.1 | -
Glucosamine-1-phosphate N-acetyltransferase | Acetyl-CoA + D-Glucosamine 1-phosphate -> N-Acetyl-D-glucosamine 1-phosphate + CoA + H+ | cytosol | 2.3.1.157 | WP_047002518.1 | -
UDP-N-acetylglucosamine diphosphorylase | N-Acetyl-D-glucosamine 1-phosphate + H+ + UTP -> Diphosphate + UDP-N-acetyl-D-glucosamine | cytosol | 2.7.7.23 | WP_047002518.1 | -
UDP-N-acetylglucosamine 1-carboxyvinyltransferase | Phosphoenolpyruvate + UDP-N-acetyl-D-glucosamine -> Phosphate + UDP-N-acetyl-3-O-(1-carboxyvinyl)-D-glucosamine | cytosol | 2.5.1.7 | WP_047002772.1 | -
UDP-N-acetylenolpyruvoylglucosamine reductase | H+ + NADPH + UDP-N-acetyl-3-O-(1-carboxyvinyl)-D-glucosamine -> NADP+ + UDP-N-acetylmuramate | cytosol | 1.3.1.98 | WP_047004831.1 | -
UDP-N-acetylmuramoyl-L-alanine synthetase | L-Alanine + ATP + UDP-N-acetylmuramate -> ADP + H+ + Phosphate + UDP-N-acetylmuramoyl-L-alanine | cytosol | 6.3.2.8 | WP_047004719.1 | -
UDP-N-acetylmuramoyl-L-alanyl-D-glutamate synthetase | ATP + D-Glutamate + UDP-N-acetylmuramoyl-L-alanine -> ADP + H+ + Phosphate + UDP-N-acetylmuramoyl-L-alanyl-D-glutamate | cytosol | 6.3.2.9 | WP_047004717.1 | -
UDP-N-acetylmuramoyl-L-alanyl-D-glutamyl-meso-2,6-diaminopimelate synthetase | Meso-2,6-Diaminoheptanedioate + ATP + UDP-N-acetylmuramoyl-L-alanyl-D-glutamate -> ADP + H+ + Phosphate + UDP-N-acetylmuramoyl-L-alanyl-D-gamma-glutamyl-meso-2,6-diaminopimelate | cytosol | 6.3.2.13 | WP_047004714.1 | -
UTP-glucose-1-phosphate uridylyltransferase (irreversible) | D-Glucose 1-phosphate + H+ + UTP -> Diphosphate + UDPglucose | cytosol | 2.7.7.9 | WP_047003879.1 | -
UDPglucose 6-dehydrogenase | H2O + 2 NAD+ + UDPglucose -> 3 H+ + 2 NADH + UDP-D-glucuronate | cytosol | 1.1.1.22 | WP_047004745.1 | -
Glutamine-fructose-6-phosphate transaminase | D-Fructose 6-phosphate + L-Glutamine -> D-Glucosamine 6-phosphate + L-Glutamate | cytosol | 2.6.1.16 | WP_047002520.1 | -
Phosphoglucosamine mutase | D-Glucosamine 1-phosphate <-> D-Glucosamine 6-phosphate | cytosol | 5.4.2.10 | WP_047003589.1 or WP_047003629.1 | -
Glutamate racemase | D-Glutamate <-> L-Glutamate | cytosol | 5.1.1.3 | WP_047002746.1 | -
Myo-inositol 1-phosphatase | H2O + 1D-myo-Inositol 1-phosphate -> Myo-Inositol + Phosphate | cytosol | 3.1.3.25 | WP_047003064.1 or WP_047003482.1 or WP_047004082.1 | -
Undecaprenyl-diphosphatase | H2O + Undecaprenyl diphosphate -> H+ + Phosphate + Undecaprenyl phosphate | cytosol | - | WP_047003854.1 | -
GDP-mannose phyrophosphatase | GDP-D-mannose + H2O -> GMP + 2 H+ + D-Mannose 1-phosphate | cytosol | 3.6.1.21 | - | -
Mannose-1-phosphate guanylyltransferase (GDP) | GDP + H+ + D-Mannose 1-phosphate -> GDP-D-mannose + Phosphate | cytosol | 2.7.7.22 | WP_047004271.1 | -

Subsystem: Cell Envelope Biosynthesis